# Vancomycin resistance - Caloranaerobacter azorensis
KEGG pathway cazo01502
Organism: Caloranaerobacter azorensis (Prokaryotes > Bacteria > other Bacillota > Caloranaerobacter)
Derived from the reference map by orthology, which does not show that the pathway is active here.
Class: Human Diseases > Drug resistance: antimicrobial

Vancomycin (VCM) is a glycopeptide antibiotic agent that inhibits the synthesis of peptidolgycan in the production of bacterial cell walls. It is active in most Gram-positive bacteria and acts by binding to the D-Ala-D-Ala C-terminus of pentapeptide, thus blocking the addition of subunits to the peptidoglycan backbone. The resistance to VCM was first described among enterococci in the late 1980s in Europe. Subsequently, vancomycin-resistant enteococci (VRE) have been observed in many countries. The genes encoding resistance are carried on plasmids that can tranfer themselves from cell to cell and on tranponsons that can jump from plamids to the chromosome. Up to now, at least six resistance operon types are characterized, namely VanA, VanB, VanC, VanD, VanE and VanG. The VanA and VanB operons are detected on plasmids or in the chromosome, whereas the rest are found in the chromosome. In addition, Streptomyces, which is non-pathogenic, non-glycopeptide-producing actinomycete, also shows high-level resistance to VCM. In Streptomyces, novel genes (vanK and vanJ) are characterized with no counterparts found in the resistance clusters of pathogenic bacteria. The expression of vancomycin resistance pathway is induced by the VanS-VanR two component system, and D-Ala-D-Lac or D-Ala-D-Ser dipsipeptides are formed in place of D-Ala-D-Ala dipeptide. Thus, VCM cannot bind to pentadepsipeptide[D-Lac] or pentadepsipeptide[D-Ser]. The D-Ala-D-Lac variation shows high levels of resistance to VCM, especially in VanA type, wheras the D-Ala-D-Ser variation shows low levels of resistance. The modified pepidoglycan can interact with cross-linking enzymes (PBPs), thus cell wall is successfully formed.

Interactions and regulation (reference wiring, genes placed by orthology):
Vancomycin is linked to G3A45_11055 [vanSB] (relation type not given).

Genes:
G3A45_11055: cell wall metabolism sensor histidine kinase WalK [K18345; EC 2.7.13.3]
G3A45_03210: D-alanine--D-alanine ligase [K01921; EC 6.3.2.4]
alr (G3A45_06355): alanine racemase [K01775; EC 5.1.1.1]
G3A45_03215: UDP-N-acetylmuramoyl-tripeptide--D-alanyl-D-alanine ligase [K01929; EC 6.3.2.10]
G3A45_04885: phospho-N-acetylmuramoyl-pentapeptide-transferase [K01000; EC 2.7.8.13]
murG (G3A45_04870): undecaprenyldiphospho-muramoylpentapeptide beta-N-acetylglucosaminyltransferase [K02563; EC 2.4.1.227]
G3A45_08425: VanW family protein [K18346]
